Coenzyme metabolism > thiamine pyrophosphate biosynthesis
Populus trichocarpa, MapMan bin assignment (PLAZA 5.0)

Identifier: 7.2
Parent bin: Coenzyme metabolism
Child terms with annotated genes: Coenzyme metabolism > thiamine pyrophosphate biosynthesis > hydroxymethylpyrimidine diphosphate biosynthesis (5); Coenzyme metabolism > thiamine pyrophosphate biosynthesis > thiazole biosynthesis (5); Coenzyme metabolism > thiamine pyrophosphate biosynthesis > thiamine diphosphokinase (2)

Coenzyme metabolism > thiamine pyrophosphate biosynthesis > hydroxymethylpyrimidine diphosphate biosynthesis (5):
- LOC112326841 (thiamine biosynthetic bifunctional enzyme TH1, chloroplastic)
- LOC18095058 (phosphomethylpyrimidine synthase, chloroplastic)
- LOC18104096 (bifunctional TH2 protein, mitochondrial)
- LOC7468579 (phosphomethylpyrimidine synthase, chloroplastic)
- LOC7487204 (bifunctional TH2 protein, mitochondrial)

Coenzyme metabolism > thiamine pyrophosphate biosynthesis > thiazole biosynthesis (5):
- Potri.001G053900
- LOC7485534 (thiamine thiazole synthase 2, chloroplastic)
- LOC7470933 (thiamine thiazole synthase, chloroplastic)
- LOC7481239 (hydroxyethylthiazole kinase)
- LOC7479083 (thiamine thiazole synthase 2, chloroplastic)

Coenzyme metabolism > thiamine pyrophosphate biosynthesis > thiamine diphosphokinase (2):
LOC7457944, LOC7478836
